A KEGG organism pathway
Organism: Candidatus Enterococcus clewellii 9E7_DIV0242 (Prokaryotes > Bacteria > Bacilli > Lactobacillales)
Projected from a reference pathway through KEGG orthologs, so not all of it need apply to this organism.
Only part of this genome's gene assignments is listed here.

Interactions and regulation (reference wiring, genes placed by orthology):
  D-Glucose is linked to A5888_002445 [ptsG] (relation type not given).
  A5888_002445 [ptsG] is linked to D-Glucose 6-phosphate (relation type not given).
  D-Mannose is linked to A5888_000844 [manY] (relation type not given).
  A5888_000844 [manY] is linked to D-Mannose 6-phosphate (relation type not given).
  Arbutin/Salicin is linked to A5888_002362 [bglF]/A5888_003382 [bglF]/A5888_003396 [bglF] (relation type not given).
  A5888_002362 [bglF]/A5888_003382 [bglF]/A5888_003396 [bglF] is linked to Arbutin 6-phosphate/Salicin 6-phosphate (relation type not given).
  Ascorbate is linked to A5888_000760 [ulaA]/A5888_002389 [ulaA] (relation type not given).
  A5888_000760 [ulaA]/A5888_002389 [ulaA] is linked to L-Ascorbate 6-phosphate (relation type not given).

Genes:
  A5888_002362: hypothetical protein [K02757; EC 2.7.1.-]
  A5888_003382: PTS system, beta-glucoside-specific IIA component [K02757; EC 2.7.1.-]
  A5888_003396: PTS system, beta-glucoside-specific IIA component [K02757; EC 2.7.1.-]
  A5888_002445: PTS system, glucose-specific IIB component [K02779; EC 2.7.1.199]
  A5888_000844: PTS system IIC component [K02795]
  A5888_000760: PTS system, ascorbate-specific IIC component [K03475]
  A5888_002389: PTS system ascorbate-specific transporter subunit IIC [K03475]

This pathway is Phosphotransferase system (PTS) - Candidatus Enterococcus clewellii 9E7_DIV0242.
KEGG pathway eclw02060
Class: Environmental Information Processing > Membrane transport
